UMP biosynthesis via de novo pathway in Xanthomonas oryzae pv. oryzae PXO99A

Class: Pyrimidine metabolism. Proteins placed by automatic annotation (unreviewed entries).

Sub-pathway: (S)-dihydroorotate from bicarbonate
Step 1 of 3: carbamoyl-phosphate synthase (glutamine-hydrolyzing) (EC 6.3.5.5); glutaminase (EC 3.5.1.2). Genes: carA (PXO_00088, A0A0K0GJA2)
  hydrogencarbonate + L-glutamine + 2 ATP + H2O = carbamoyl phosphate + L-glutamate + 2 ADP + phosphate + 2 H(+) [RHEA:18633]
  L-glutamine + H2O = L-glutamate + NH4(+) [RHEA:15889]
Step 1 of 3: carbamoyl-phosphate synthase (glutamine-hydrolyzing) (EC 6.3.5.5); carbamoyl-phosphate synthase (ammonia) (EC 6.3.4.16). Genes: carB (PXO_00086, A0A0K0GJJ7)
  hydrogencarbonate + L-glutamine + 2 ATP + H2O = carbamoyl phosphate + L-glutamate + 2 ADP + phosphate + 2 H(+) [RHEA:18633]
  hydrogencarbonate + NH4(+) + 2 ATP = carbamoyl phosphate + 2 ADP + phosphate + 2 H(+) [RHEA:18029]
Step 2 of 3: aspartate carbamoyltransferase (EC 2.1.3.2). Genes: pyrB (PXO_02002, A0A0K0GNC6)
  carbamoyl phosphate + L-aspartate = N-carbamoyl-L-aspartate + phosphate + H(+) [RHEA:20013]

Sub-pathway: UMP from orotate
Step 1 of 2: orotate phosphoribosyltransferase (EC 2.4.2.10). Genes: pyrE (PXO_02932, A0A0K0GQ76)
  orotidine 5'-phosphate + diphosphate = orotate + 5-phospho-alpha-D-ribose 1-diphosphate [RHEA:10380]
